A KEGG organism pathway
Organism: Providencia huaxiensis (Prokaryotes > Bacteria > Enterobacteria > Providencia)
Projected from a reference pathway through KEGG orthologs, so not all of it need apply to this organism.

## Genes
* secY (CYG50_17425): preprotein translocase subunit SecY [K03076]
* secE (CYG50_14310): preprotein translocase subunit SecE [K03073]
* secG (CYG50_18180): preprotein translocase subunit SecG [K03075]
* secD (CYG50_12070): protein translocase subunit SecD [K03072]
* secF (CYG50_12065): protein translocase subunit SecF [K03074]
* yajC (CYG50_12075): preprotein translocase subunit YajC [K03210]
* yidC (CYG50_16210): membrane protein insertase YidC [K03217]
* secA (CYG50_22630): preprotein translocase subunit SecA [K03070; EC 7.4.2.8]
* secB (CYG50_16565): protein-export chaperone SecB [K03071]
* secM (CYG50_22625): secA regulator SecM [K13301]
* CYG50_10835: signal recognition particle protein [K03106; EC 3.6.5.4]
* ffs (CYG50_11790): signal recognition particle sRNA small type [K01983]
* ftsY (CYG50_19550): signal recognition particle-docking protein FtsY [K03110]
* arsA (CYG50_15785): arsenical pump-driving ATPase [K01551; EC 7.3.2.7, 7.3.-.-]
* tatA (CYG50_13195): twin-arginine translocase TatA/TatE family subunit [K03116]
* tatB (CYG50_13190): Sec-independent protein translocase subunit TatB [K03117]
* tatC (CYG50_13185): Sec-independent protein translocase subunit TatC [K03118]
* lepB (CYG50_01820): signal peptidase I [K03100; EC 3.4.21.89]
* CYG50_12245: lipoprotein signal peptidase [K03101; EC 3.4.23.36]
* CYG50_12730: lipoprotein signal peptidase [K03101; EC 3.4.23.36]

The pathway described above: Protein export - Providencia huaxiensis
KEGG pathway prq03060
Class: Genetic Information Processing > Folding, sorting and degradation

The protein export is the active transport of proteins from the cytoplasm to the exterior of the cell, or to the periplasmic compartment in Gram-negative bacteria. The sec dependent pathway is the general protein export system that transports newly synthesized proteins into or across the cell membrane. The translocation channel is formed from a conserved trimeric membrane protein complex, called the Sec61/SecY complex. The twin-arginine translocation (Tat) pathway is another protein transport system that transports folded proteins in bacteria, archaea, and chloroplasts. Many Tat systems comprise three functionally different membrane proteins, TatA, TatB, and TatC, but TatA and TatE seem to have overlapping functions, with TatA having by far the more important role.
